Pathway: Neuroactive ligand-receptor interaction - Mizuhopecten yessoensis (Yesso scallop)
KEGG pathway myi04080
Organism: Mizuhopecten yessoensis (Yesso scallop) (Eukaryotes > Animals > other Protostomes > Mollusks)
Genes are placed on KEGG's reference pathway by orthology. The organism may not use every step.
Class: Environmental Information Processing > Signaling molecules and interaction

## Interactions and regulation (reference wiring, genes placed by orthology)
- Key: -> activation, -| inhibition, => induced expression, =| repressed expression, --- binding, -+- dissociation, ..> indirect effect, -/- lost interaction, ... state change.
- Acetylcholine -> 110446628 [CHRM3] group (110446628 [CHRM3], 110446836 [CHRM3], 110448858 [CHRM4], 110441116 [CHRMN], 110446926 [CHRMN], 110444844 [CHRMN], 110462851 [CHRMN], 110450856 [CHRMN], 110449891 [CHRMN])
- L-Adrenaline/L-Noradrenaline -> 110447814 [ADRA1A]/110446675 [ADRA2A]
- Dopamine -> 110455397 [DRD1] group (110455397 [DRD1], 110454625 [DRD2], 110467144 [DRD2], 110444881 [DRD2], 110443834 [DRD2], 110458933 [DRD2], 110455264 [DRD2], 110459688 [DRD2], 110441634 [DRD1N])
- 110448748 [AVP] -> 110442428 [AVPR1A] group (110442428 [AVPR1A], 110460538 [AVPR1A], 110440997 [AVPR1A], 110451804 [AVPR1B])
- Calcitonin -> 110442538 [CALCR] group (110442538 [CALCR], 110442057 [CALCR], 110461607 [CALCR], 110454025 [CALCR], 110465038 [CALCR], 110443030 [CALCRL], 110464382 [CALCRL])
- 110459321 [LYPD6] -> 110456776 [CHRNA1] group (110456776 [CHRNA1], 110446096 [CHRNA1], 110467036 [CHRNA1], 110456985 [CHRNA1], 110450509 [CHRNA1], 110442382 [CHRNA1], 110450945 [CHRNA2], 110442369 [CHRNA2], 110459768 [CHRNA2], 110463868 [CHRNA2], 110453442 [CHRNA2], 110451576 [CHRNA5], 110463823 [CHRNA5], 110457092 [CHRNA5], 110453147 [CHRNA6], 110453723 [CHRNA6], 110440752 [CHRNA6], 110465472 [CHRNA6], 110449658 [CHRNA6], 110450641 [CHRNA6], 110449359 [CHRNA6], 110449664 [CHRNA6], 110462189 [CHRNA6], 110447867 [CHRNA6], 110457761 [CHRNA6], 110448462 [CHRNA6], 110457766 [CHRNA6], 110452062 [CHRNA7], 110463866 [CHRNA9], 110458882 [CHRNA10], 110462573 [CHRNA10], 110445580 [CHRNA10], 110457762 [CHRNB1], 110462884 [CHRNB3], 110462896 [CHRNB3], 110463877 [CHRNB4])
- N-Acetylaspartylglutamate -> 110451795 [GRIN1] group (110451795 [GRIN1], 110449673 [GRIN2B], 110449358 [GRIN2B], 110457883 [GRIN3A], 110457886 [GRIN3A])
- 4-Aminobutanoate -> 110441294 [GABRA] group (110441294 [GABRA], 110462694 [GABRA], 110462700 [GABRB], 110461026 [GABRG], 110443131 [GABRG], 110447879 [GABRR])
- Acetylcholine -> 110456776 [CHRNA1] group
- Serotonin -> 110451040 [HTR1] group (110451040 [HTR1], 110465093 [HTR1], 110463486 [HTR1], 110452241 [HTR2], 110452242 [HTR2], 110444811 [HTR2], 110460482 [HTR4], 110460483 [HTR4], 110448875 [HTR4], 110446883 [HTR4], 110460851 [HTR6], 110462101 [HTR7])
- Histamine -> 110448870 [HRH1] group (110448870 [HRH1], 110465446 [HRH3], 110466722 [HRH3], 110441911 [HRH3])
- ATP/UTP/ADP -> 110465852 [P2RX4]
- L-Glutamate -> 110451795 [GRIN1] group
- L-Aspartate -> 110451795 [GRIN1] group
- L-Cysteate -> 110451795 [GRIN1] group
- L-Homocysteic acid -> 110451795 [GRIN1] group
- 110462900 [PYY] -> 110460040 [NPY1R] group (110460040 [NPY1R], 110449245 [NPY4R], 110451747 [GPR83], 110453278 [GPR83])
- 110450497 [GPHA2] -> 110442374 [TSHR]
- Melatonin -> 110447548 [MTNR1A] group (110447548 [MTNR1A], 110454357 [MTNR1A], 110457154 [MTNR1A], 110465444 [MTNR1B], 110448620 [MTNR1B])
- Glycine -> 110453032 [GLRA1] group (110453032 [GLRA1], 110449554 [GLRA2], 110461933 [GLRA2], 110449487 [GLRA2], 110457229 [GLRA3], 110461935 [GLRA3], 110447113 [GLRA3])
- beta-Alanine -> 110453032 [GLRA1] group
- Taurine -> 110453032 [GLRA1] group
- Bombesin -> 110460662 [BRS3]/110458425 [BRS3]
- Morphine -> 110452613 [OPRL1]
- Endomorphin-1/Endomorphin-2 -> 110452613 [OPRL1]
- Prostaglandin E2 -> 110456286 [PTGER4] group (110456286 [PTGER4], 110456288 [PTGER4], 110449221 [PTGER4], 110464204 [PTGER4], 110443593 [PTGER4], 110448675 [PTGER4], 110443654 [PTGER4], 110461566 [PTGER4], 110440979 [PTGER4], 110442837 [PTGER4])
- Porphyrin -> 110463399 [TSPO]
- L-Glutamate/L-Aspartate/L-Cysteate -> 110445379 [GRM3]/110457258 [GRM8]
- Triiodothyronine/Thyroxine -> 110442191 [THRB]
- Adenosine -> 110460397 [ADORA1]/110450467 [ADORA2A]
- 4-Aminobutanoate -> 110445803 [GABBR] group (110445803 [GABBR], 110459375 [GABBR], 110446472 [GABBR], 110440255 [GABBR], 110442118 [GABBR])
- Progesterone -> 110464814 [PGRMC1_2]
- Progesterone -> the complex of 110464814 [PGRMC1_2] + 110464063 [TMEM97]

## Genes
- 110446628: muscarinic acetylcholine receptor M4-like [K04131]
- 110446836: muscarinic acetylcholine receptor M2-like [K04131]
- 110448858: beta-3 adrenergic receptor-like [K04132]
- 110441116: beta-2 adrenergic receptor-like [K04134]
- 110446926: adenosine receptor A2b-like [K04134]
- 110444844: adenosine receptor A2b-like [K04134]
- 110462851: D(2) dopamine receptor-like [K04134]
- 110450856: adenosine receptor A3-like [K04134]
- 110449891: mu-type opioid receptor-like [K04134]
- 110447814: alpha-1A adrenergic receptor-like [K04135]
- 110446675: muscarinic acetylcholine receptor M5-like [K04138]
- 110455397: dopamine receptor 1-like [K04144]
- 110454625: D(2) dopamine receptor-like [K04145]
- 110467144: D(2) dopamine receptor-like [K04145]
- 110444881: uncharacterized protein LOC110444881 [K04145]
- 110443834: dopamine receptor 4-like [K04145]
- 110458933: beta-3 adrenergic receptor-like [K04145]
- 110455264: 5-hydroxytryptamine receptor-like [K04145]
- 110459688: uncharacterized protein LOC110459688 [K04145]
- 110441634: dopamine receptor 2-like [K04148]
- 110448870: histamine H1 receptor-like [K04149]
- 110465446: histamine H3 receptor-like [K04151]
- 110466722: octopamine receptor 1-like [K04151]
- 110441911: histamine H3 receptor-like [K04151]
- 110451040: octopamine receptor 1-like [K04153]
- 110465093: 5-hydroxytryptamine receptor-like [K04153]
- 110463486: 5-hydroxytryptamine receptor-like [K04153]
- 110452241: tyramine/octopamine receptor-like isoform X1 [K04157]
- 110452242: 5-hydroxytryptamine receptor 2B-like [K04157]
- 110444811: alpha-2C adrenergic receptor-like [K04157]
- 110460482: 5-hydroxytryptamine receptor 4-like [K04160]
- 110460483: 5-hydroxytryptamine receptor 4-like [K04160]
- 110448875: 5-hydroxytryptamine receptor 4-like [K04160]
- 110446883: protein trapped in endoderm-1-like [K04160]
- 110460851: 5-hydroxytryptamine receptor 6-like [K04162]
- 110462101: 5-hydroxytryptamine receptor 1A-like [K04163]
- 110460662: neuropeptide CCHamide-1 receptor-like [K04170]
- 110458425: neuropeptide CCHamide-1 receptor-like [K04170]
- 110457334: cholecystokinin receptor type A-like [K04194]
- 110449136: allatostatin-A receptor-like isoform X1 [K04194]
- 110459811: cholecystokinin receptor type A-like [K04194]
- 110455746: cholecystokinin receptor type A-like [K04194]
- 110458905: galanin-like G-protein coupled receptor npr-9 [K04194]
- 110451672: uncharacterized protein LOC110451672 [K04194]
- 110457030: G-protein coupled receptor daf-38-like [K04194]
- 110457037: rhodopsin-like [K04194]
- 110451996: cholecystokinin receptor-like [K04194]
- 110452006: cholecystokinin receptor type A-like isoform X1 [K04194]
- 110444635: cholecystokinin receptor type A-like [K04194]
- 110444659: cholecystokinin receptor type A-like [K04194]
- 110466594: cholecystokinin receptor type A-like [K04194]
- 110449022: tachykinin-like peptides receptor 99D [K04194]
- 110449064: probable G-protein coupled receptor No18 [K04194]
- 110462679: neuropeptide S receptor-like [K04194]
- 110465762: uncharacterized protein LOC110465762 [K04194]
- 110450226: putative tyramine receptor 2 isoform X1 [K04194]
- 110465812: orexin receptor type 2-like [K04194]
- 110465813: cholecystokinin receptor type A-like [K04194]
- 110455481: cholecystokinin receptor type A-like [K04194]
- 110450339: gastrin/cholecystokinin type B receptor-like [K04194]
- 110447290: cholecystokinin receptor type A-like [K04194]
- 110450382: uncharacterized protein LOC110450382 [K04194]
- 110459794: orexin receptor type 2-like [K04194]
- 110467108: cholecystokinin receptor type A-like [K04194]
- 110445350: orexin receptor type 2-like [K04194]
- 110458906: orexin receptor type 2-like [K04194]
- 110445382: cholecystokinin receptor type A-like [K04194]
- 110445383: cholecystokinin receptor type A-like [K04194]
- 110451649: gastrin/cholecystokinin type B receptor-like [K04194]
- 110458928: uncharacterized protein LOC110458928 isoform X1 [K04194]
- 110459959: cholecystokinin receptor type A-like [K04194]
- 110454836: cholecystokinin receptor type A-like [K04194]
- 110454859: opsin Rh4-like [K04194]
- 110442314: cholecystokinin receptor-like [K04194]
- 110447953: galanin receptor type 1-like [K04230]
- 110445659: pyrokinin-1 receptor-like [K04284]
- 110451815: galanin receptor type 2-like [K08374]
- 110448500: G-protein coupled receptor 54-like [K08374]
- 110444334: alpha-2B adrenergic receptor-like [K05052]
- 110456479: pyrokinin-1 receptor-like [K05052]
- 110467193: neuropeptides capa receptor-like [K05052]
- 110466221: pyrokinin-1 receptor-like [K05052]
- 110457975: pyrokinin-1 receptor-like [K05052]
- 110459031: pyrokinin-1 receptor-like isoform X1 [K05052]
- 110466282: FMRFamide receptor-like [K05052]
- 110464247: C3a anaphylatoxin chemotactic receptor-like [K05052]
- 110451244: probable G-protein coupled receptor B0563.6 [K05052]
- 110451650: alpha-2B adrenergic receptor-like [K05052]
- 110440989: pyrokinin-1 receptor-like [K05053]
- 110444759: pyrokinin-1 receptor-like [K05053]
- 110465393: FMRFamide receptor-like [K05053]
- 110456709: orexin receptor type 1-like [K08375]
- 110454731: neuropeptide SIFamide receptor-like [K08375]
- 110454738: neuropeptide FF receptor 2-like [K08375]
- 110444842: neuropeptide SIFamide receptor-like [K08375]
- 110454472: neuropeptide SIFamide receptor-like [K08375]
- 110448973: cardioacceleratory peptide receptor-like isoform X1 [K08376]
- 110459966: neuropeptide S receptor-like [K08376]
- 110448307: cardioacceleratory peptide receptor-like isoform X1 [K08376]
- 110449698: neuropeptide S receptor-like [K08376]
- 110460526: cardioacceleratory peptide receptor-like [K08376]
- 110459755: cardioacceleratory peptide receptor-like isoform X1 [K08376]
- 110445762: cardioacceleratory peptide receptor-like [K08376]
- 110445811: cardioacceleratory peptide receptor-like [K08376]
- 110461587: cardioacceleratory peptide receptor-like [K08376]
- 110450774: cardioacceleratory peptide receptor-like [K08376]
- 110462900: pro-neuropeptide Y-like isoform X1 [K05233]
- 110460040: neuropeptide Y receptor type 1-like [K04204]
- 110449245: neuropeptide Y receptor type 5-like [K04206]
- 110451747: probable G-protein coupled receptor 83 [K04210]
- 110453278: probable G-protein coupled receptor 83 [K04210]
- 110452613: FMRFamide receptor-like [K04216]
- 110453007: gastrin/cholecystokinin type B receptor-like [K08378]
- 110459424: pyroglutamylated RFamide peptide receptor-like [K08378]
- 110457130: gastrin/cholecystokinin type B receptor-like [K08378]
- 110448231: cholecystokinin receptor-like [K08378]
- 110453817: orexin receptor type 2-like [K08378]
- 110456196: gastrin/cholecystokinin type B receptor-like [K08378]
- 110460769: orexin receptor type 1-like [K04238]
- 110456290: growth hormone secretagogue receptor type 1-like [K04239]
- 110450603: orexin receptor type 2-like [K04239]
- 110454814: beta-2 adrenergic receptor-like [K04239]
- 110456177: orexin receptor type 2-like [K04239]
- 110442602: prolactin-releasing peptide receptor-like [K04239]
- 110445204: orexin receptor type 2-like isoform X1 [K04239]
- 110443393: orexin receptor type 2-like [K04239]
- 110455748: neuromedin-U receptor 1-like [K04239]
- 110451306: FMRFamide receptor-like [K04217]
- 110447545: FMRFamide receptor-like [K04221]
- 110443303: substance-K receptor-like isoform X1 [K04223]
- 110448213: tachykinin-like peptides receptor 99D [K04224]
- 110444133: tachykinin-like peptides receptor 99D [K04224]
- 110443217: substance-K receptor-like [K04224]
- 110452279: substance-P receptor-like isoform X1 [K04224]
- 110450611: substance-P receptor-like [K04224]
- 110447562: orexin receptor type 2-like [K04224]
- 110458100: tachykinin-like peptides receptor 99D [K04224]
- 110448748: terepressin/terephysin-like [K05242]
- 110442428: cephalotocin receptor 1-like [K04226]
- 110460538: cephalotocin receptor 2-like [K04226]
- 110440997: cephalotocin receptor 1-like [K04226]
- 110451804: cephalotocin receptor 1-like [K04227]
- 110450497: thyrostimulin alpha-2 subunit-like [K25483]
- 110442374: follicle-stimulating hormone receptor-like [K04249]
- 110456286: prostaglandin E2 receptor EP4 subtype-like [K04261]
- 110456288: prostaglandin E2 receptor EP4 subtype-like [K04261]
- 110449221: prostaglandin E2 receptor EP4 subtype-like isoform X1 [K04261]
- 110464204: prostaglandin E2 receptor EP4 subtype-like [K04261]
- 110443593: prostaglandin E2 receptor EP4 subtype-like [K04261]
- 110448675: prostaglandin E2 receptor EP4 subtype-like [K04261]
- 110443654: prostaglandin E2 receptor EP4 subtype-like [K04261]
- 110461566: prostaglandin E2 receptor EP4 subtype-like [K04261]
- 110440979: prostaglandin E2 receptor EP4 subtype-like [K04261]
- 110442837: prostaglandin E2 receptor EP4 subtype-like isoform X1 [K04261]
- 110460397: adenosine receptor A1-like [K04265]
- 110450467: adenosine receptor A3-like [K04266]
- 110445642: gonadotropin-releasing hormone II receptor-like [K04280]
- 110458298: gonadotropin-releasing hormone II receptor-like [K04280]
- 110451502: gonadotropin-releasing hormone receptor-like isoform X1 [K04280]
- 110450859: thyrotropin-releasing hormone receptor-like [K04282]
- 110453412: thyrotropin-releasing hormone receptor-like [K04282]
- 110466087: sex peptide receptor-like [K04282]
- 110447548: melatonin receptor type 1A-like [K04285]
- 110454357: melatonin receptor type 1A-like [K04285]
- 110457154: melatonin receptor type 1A-A-like [K04285]
- 110465444: melatonin receptor type 1B-like [K04286]
- 110448620: melatonin receptor type 1C-like [K04286]
- 110462939: relaxin receptor 2-like [K04307]
- 110462978: relaxin receptor 2-like isoform X1 [K04307]
- 110456898: relaxin receptor 2-like [K04307]
- 110445590: G-protein coupled receptor GRL101-like [K04307]
- 110442538: calcitonin receptor-like [K04576]
- 110442057: calcitonin gene-related peptide type 1 receptor-like [K04576]
- 110461607: calcitonin gene-related peptide type 1 receptor-like [K04576]
- 110454025: calcitonin gene-related peptide type 1 receptor-like [K04576]
- 110465038: calcitonin gene-related peptide type 1 receptor-like isoform X1 [K04576]
- 110443030: calcitonin gene-related peptide type 1 receptor-like [K04577]
- 110464382: calcitonin gene-related peptide type 1 receptor-like [K04577]
- 110461985: parathyroid hormone/parathyroid hormone-related peptide receptor-like [K04585]
- 110465120: vasoactive intestinal polypeptide receptor 1-like isoform X1 [K04585]
- 110461771: secretin receptor-like isoform X1 [K04585]
- 110463495: parathyroid hormone/parathyroid hormone-related peptide receptor-like [K04585]
- 110464312: secretin receptor-like [K04585]
- 110445379: metabotropic glutamate receptor 3-like [K04606]
- 110457258: metabotropic glutamate receptor 8-like [K04610]
- 110445803: gamma-aminobutyric acid type B receptor subunit 2-like [K04615]
- 110459375: gamma-aminobutyric acid type B receptor subunit 1-like [K04615]
- 110446472: gamma-aminobutyric acid type B receptor subunit 2-like [K04615]
- 110440255: gamma-aminobutyric acid type B receptor subunit 2-like [K04615]
- 110442118: probable G-protein coupled receptor 156 [K04615]
- 110451795: glutamate [NMDA] receptor subunit 1-like isoform X1 [K05208]
- 110449673: glutamate receptor ionotropic, NMDA 2B-like [K05210]
- 110449358: glutamate receptor ionotropic, NMDA 2A-like [K05210]
- 110457883: glutamate receptor ionotropic, NMDA 3A-like [K05213]
- 110457886: glutamate receptor ionotropic, NMDA 3A-like [K05213]
- 110441294: gamma-aminobutyric acid receptor alpha-like [K05175]
- 110462694: gamma-aminobutyric acid receptor alpha-like [K05175]
- 110462700: gamma-aminobutyric acid receptor subunit beta-like [K05181]
- 110461026: uncharacterized protein LOC110461026 isoform X1 [K05186]
- 110443131: gamma-aminobutyric acid receptor subunit gamma-2-like isoform X1 [K05186]
- 110447879: gamma-aminobutyric acid receptor subunit rho-1-like [K05190]
- 110459321: ly6/PLAUR domain-containing protein 6-like [K25367]
- 110456776: acetylcholine receptor subunit alpha-like [K04803]
- 110446096: acetylcholine receptor subunit alpha-like [K04803]
- 110467036: acetylcholine receptor subunit alpha-like [K04803]
- 110456985: neuronal acetylcholine receptor subunit alpha-9-like [K04803]
- 110450509: acetylcholine receptor subunit alpha-1-B-like [K04803]
- 110442382: acetylcholine receptor subunit beta-like [K04803]
- 110450945: neuronal acetylcholine receptor subunit alpha-2-like [K04804]
- 110442369: neuronal acetylcholine receptor subunit alpha-2-like [K04804]
- 110459768: acetylcholine receptor subunit beta-type acr-3-like [K04804]
- 110463868: neuronal acetylcholine receptor subunit beta-3-like [K04804]
- 110453442: neuronal acetylcholine receptor subunit alpha-3-like [K04804]
- 110451576: neuronal acetylcholine receptor subunit alpha-5-like [K04807]
- 110463823: neuronal acetylcholine receptor subunit alpha-5-like [K04807]
- 110457092: neuronal acetylcholine receptor subunit alpha-5-like [K04807]
- 110453147: neuronal acetylcholine receptor subunit alpha-6-like [K04808]
- 110453723: uncharacterized protein LOC110453723 isoform X1 [K04808]
- 110440752: neuronal acetylcholine receptor subunit alpha-6-like [K04808]
- 110465472: neuronal acetylcholine receptor subunit alpha-6-like [K04808]
- 110449658: neuronal acetylcholine receptor subunit alpha-3-like [K04808]
- 110450641: acetylcholine receptor subunit beta-type unc-29-like [K04808]
- 110449359: neuronal acetylcholine receptor subunit alpha-6-like [K04808]
- 110449664: neuronal acetylcholine receptor subunit alpha-6-like [K04808]
- 110462189: acetylcholine receptor subunit alpha-type acr-16-like [K04808]
- 110447867: neuronal acetylcholine receptor subunit beta-3-like [K04808]
- 110457761: neuronal acetylcholine receptor subunit alpha-3-like [K04808]
- 110448462: neuronal acetylcholine receptor subunit alpha-6-like [K04808]
- 110457766: neuronal acetylcholine receptor subunit beta-2-like [K04808]
- 110452062: neuronal acetylcholine receptor subunit alpha-7-like [K04809]
- 110463866: neuronal acetylcholine receptor subunit alpha-9-like [K04810]
- 110458882: neuronal acetylcholine receptor subunit alpha-10-like [K04811]
- 110462573: neuronal acetylcholine receptor subunit alpha-10-like [K04811]
- 110445580: neuronal acetylcholine receptor subunit alpha-10-like isoform X1 [K04811]
- 110457762: acetylcholine receptor subunit beta-like [K04812]
- 110462884: neuronal acetylcholine receptor subunit beta-3-like [K04814]
- 110462896: neuronal acetylcholine receptor subunit beta-3-like [K04814]
- 110463877: neuronal acetylcholine receptor subunit beta-4-like [K04815]
- 110465852: P2X purinoceptor 4-like isoform X1 [K05218]
- 110453032: glycine receptor subunit alpha-1-like isoform X1 [K05193]
- 110449554: glycine receptor subunit alpha-2-like [K05194]
- 110461933: glycine receptor subunit alpha-2-like [K05194]
- 110449487: glycine receptor subunit alpha-2-like [K05194]
- 110457229: glycine receptor subunit alphaZ1-like isoform X1 [K05195]
- 110461935: glycine receptor subunit alphaZ1-like [K05195]
- 110447113: glycine receptor subunit alpha-3-like isoform X1 [K05195]
- 110463399: translocator protein-like [K05770]
- 110442191: thyroid hormone receptor beta-like [K08362]
- 110464814: membrane-associated progesterone receptor component 1-like [K17278]
- 110464063: transmembrane protein 97-like [K26171]
